indole-3-acetate biosynthesis I

Organism: Humulus lupulus
Source: HopCyc enzyme list, placed on PMN pathways by enzyme name (computationally predicted pathway/genome database)

Identifier: PWYDQC-4
Synonyms: auxin biosynthesis; IPA auxin biosynthesis; IAA biosynthesis I; indole-3-acetic acid biosynthesis I
Pathway class: Auxin Biosynthesis
Evidence in the reference record: computational

Summary (from the reference record of this pathway):
The phytohormone family of auxins regulates many plant biological processes including cell division, elongation, differentiation, root initiation, tropic responses, flowering, fruit ripening, and senescence [PMID 15749753]. Indole-3-acetic acid (IAA) is the most abundant natural plant auxin. This is the main tryptophan-dependent pathway for auxin biosynthesis in Arabidopsis thaliana and most likely other plants as well [PMID 22025724, 22155950]. Prior to the work of [PMID 22025724], each of the 2 reactions in this pathway were believed to participate in separate tryptophan-dependent pathways for auxin synthesis, one involving indole-3-pyruvate (IPA) and one involving a tryptamine intermediate (see indole-3-acetate biosynthesis II for a diagram that integrates the various pathway that have been suggested for IAA biosynthesis). However, it has now been shown that both enzymes participate in a simple pathway that generates indole-3-acetate from L-tryptophan in two steps [PMID 22025724]. Studies of Arabidopsis mutants indicate that indole acetaldehyde, previously considered an intermediate in the conversion of IPA to IAA, is not formed [PMID 22025724]. The pathway has been confirmed in several ways, including expression of the Arabidopsis YUC2 protein in E coli [PMID 22025724]. Mutations in the orthologous maize genes spi1 and vt2 greatly reduce auxin levels and have severe phenotypes, indicating that this pathway is important in maize as well [PMID 18799737, 21335375]. Double spi1/vt2 mutants have the same reduction in auxin levels as the vt2 single mutant, supporting the conclusion that these genes function in the same pathway [PMID 21335375].

Reaction steps:
1. L-tryptophan + pyruvate <=> L-alanine + (indol-3-yl)pyruvate (EC 2.6.1.99; RXN-10139)
   no enzyme is linked to this step in the database
2. (indol-3-yl)pyruvate + NADPH + dioxygen + H+ => (indol-3-yl)acetate + CO2 + NADP+ + H2O (EC 1.14.13.168; RXNDQC-2)
   enzyme: indole-3-pyruvate monooxygenase, encoded by 000668F.G16, 002581F.G17, 000893F.G23, 000263F.G19, 001865F.G5, 000524F.G13, 000403F.G36, 000592F.G34, 006659F.G1, 000495F.G33, 005392F.G15, 003060F.G7, 000321F.G7, 000668F.G17, 001014F.G30, 004584F.G14, 006268F.G10, 002060F.G2, 000893F.G22, 004484F.G10, 001287F.G28, 001942F.G6, 000237F.G39, 003546F.G7, 000668F.G21, 000908F.G11, 000647F.G51

Genes (27): 000668F.G16, 002581F.G17, 000893F.G23, 000263F.G19, 001865F.G5, 000524F.G13, 000403F.G36, 000592F.G34, 006659F.G1, 000495F.G33, 005392F.G15, 003060F.G7, 000321F.G7, 000668F.G17, 001014F.G30, 004584F.G14, 006268F.G10, 002060F.G2, 000893F.G22, 004484F.G10, 001287F.G28, 001942F.G6, 000237F.G39, 003546F.G7, 000668F.G21, 000908F.G11, 000647F.G51
